Organism: Epilithonimonas lactis. Proteins placed by automatic annotation (unreviewed entries).

Member: thymidylate synthase (EC 2.1.1.45). Genes: thyA (IO89_14425, A0A085BFY3)
  dUMP + (6R)-5,10-methylene-5,6,7,8-tetrahydrofolate = 7,8-dihydrofolate + dTMP [RHEA:12104]

Pathway: dTTP biosynthesis (pyrimidine metabolism) in Epilithonimonas lactis.
